Organism: Daucus carota
Source: MapMan bin assignment (PLAZA 5.0)

Genes assigned to this bin (1):
- DCAR_012725

MapMan bin: Protein biosynthesis > organelle machinery > plastidial ribosome > large ribosomal subunit proteome > component psRPL24
Identifier: 17.7.2.1.22
Parent bin: Protein biosynthesis > organelle machinery > plastidial ribosome > large ribosomal subunit proteome
